# Glycerolipid metabolism - Chlamydomonas reinhardtii
KEGG pathway cre00561
Organism: Chlamydomonas reinhardtii (Eukaryotes > Plants > Green algae > Chlorophyceae)
Derived from the reference map by orthology, which does not show that the pathway is active here.
Class: Metabolism > Lipid metabolism

Triacylglycerol biosynthesis (module M00089, complete in this genome):
1) sn-Glycerol 3-phosphate => 1-Acyl-sn-glycerol 3-phosphate. sn-Glycerol 3-phosphate + Acyl-CoA <=> 1-Acyl-sn-glycerol 3-phosphate + CoA (R00851, EC 2.3.1.15). Catalysed by glycerol-3-phosphate O-acyltransferase: CHLRE_02g143000v5; glycerol-3-phosphate O-acyltransferase 3/4: CHLRE_06g273250v5.
2) 1-Acyl-sn-glycerol 3-phosphate => Phosphatidate. Phosphatidate + CoA <=> 1-Acyl-sn-glycerol 3-phosphate + Acyl-CoA (R02241, EC 2.3.1.51). Catalysed by 1-acyl-sn-glycerol-3-phosphate acyltransferase: CHLRE_09g398289v5; TAG lipase / steryl ester hydrolase / phospholipase A2 / LPA acyltransferase: CHLRE_17g699100v5.
3) Phosphatidate => 1,2-Diacyl-sn-glycerol. Phosphatidate + H2O <=> 1,2-Diacyl-sn-glycerol + Orthophosphate (R02239, EC 3.1.3.4). Catalysed by diacylglycerol diphosphate phosphatase / phosphatidate phosphatase: CHLRE_05g230900v5.
4) 1,2-Diacyl-sn-glycerol => Triacylglycerol. Triacylglycerol + CoA <=> 1,2-Diacyl-sn-glycerol + Acyl-CoA (R02251, EC 2.3.1.20). Catalysed by diacylglycerol O-acyltransferase 2, plant: CHLRE_03g205050v5; diacylglycerol/phytol O-acyltransferase: CHLRE_01g017100v5, CHLRE_08g365950v5, CHLRE_12g521650v5.

Acylglycerol degradation (module M00098, complete in this genome):
1) Triacylglycerol => 1,2-Diacyl-sn-glycerol. Triacylglycerol + H2O <=> 1,2-Diacyl-sn-glycerol + Fatty acid (R02250, EC 3.1.1.3). Catalysed by TAG lipase / steryl ester hydrolase / phospholipase A2 / LPA acyltransferase: CHLRE_17g699100v5.
2) 1,2-Diacyl-sn-glycerol => 1-Acylglycerol. 1,2-Diacyl-sn-glycerol + H2O <=> 1-Acylglycerol + Fatty acid (R02687, EC 3.1.1.3). Catalysed by TAG lipase / steryl ester hydrolase / phospholipase A2 / LPA acyltransferase: CHLRE_17g699100v5.
3) 1-Acylglycerol => Glycerol. 1-Acylglycerol + H2O <=> Glycerol + Fatty acid (R01351, EC 3.1.1.23). Catalysed by acylglycerol lipase: CHLRE_17g718600v5.

Sulfoquinovosyldiacylglycerol (SQDG) biosynthesis, glucose-1P => SQDG (module M01048, partly present):
1) D-Glucose 1-phosphate => UDP-glucose. Reaction R00289. No gene is listed for this step.
2) UDP-glucose => UDP-6-sulfoquinovose. UDP-glucose + Sulfite <=> UDP-6-sulfoquinovose + H2O (R05775, EC 3.13.1.1). Catalysed by UDP-sulfoquinovose synthase: CHLRE_16g656400v5.
3) UDP-6-sulfoquinovose + 1,2-Diacyl-sn-glycerol => Sulfoquinovosyldiacylglycerol. UDP-6-sulfoquinovose + 1,2-Diacyl-sn-glycerol <=> Sulfoquinovosyldiacylglycerol + UDP (R06867). Catalysed by sulfoquinovosyltransferase: CHLRE_01g038550v5, CHLRE_16g689150v5.

Further reactions:
  sn-Glycerol 3-phosphate => Glycerol. sn-Glycerol 3-phosphate + H2O <=> Glycerol + Orthophosphate (R00841, EC 3.1.3.21). Catalysed by (DL)-glycerol-3-phosphatase: CHLRE_09g401330v5.
  Glycerol => sn-Glycerol 3-phosphate. ATP + Glycerol <=> ADP + sn-Glycerol 3-phosphate (R00847, EC 2.7.1.30). Catalysed by glycerol kinase: CHLRE_04g224150v5.
  1,2-Diacyl-3-beta-D-galactosyl-sn-glycerol => Digalactosyl-diacylglycerol. 1,2-Diacyl-3-beta-D-galactosyl-sn-glycerol + UDP-alpha-D-galactose <=> Digalactosyl-diacylglycerol + UDP (R04469, EC 2.4.1.241). Catalysed by digalactosyldiacylglycerol synthase: CHLRE_13g583600v5.
  Digalactosyl-diacylglycerol => 1,2-Diacyl-3-beta-D-galactosyl-sn-glycerol. Digalactosyl-diacylglycerol + H2O <=> 1,2-Diacyl-3-beta-D-galactosyl-sn-glycerol + D-Galactose (R04470, EC 3.2.1.22). Catalysed by alpha-galactosidase: CHLRE_01g026250v5.
  1,2-Diacyl-sn-glycerol => 1,2-Diacyl-3-beta-D-galactosyl-sn-glycerol. UDP-alpha-D-galactose + 1,2-Diacyl-sn-glycerol <=> UDP + 1,2-Diacyl-3-beta-D-galactosyl-sn-glycerol (R02691, EC 2.4.1.46). Catalysed by 1,2-diacylglycerol 3-beta-galactosyltransferase: CHLRE_13g585301v5.
  1,2-Diacyl-sn-glycerol => Triacylglycerol. Phospholipid + 1,2-Diacyl-sn-glycerol <=> Lysophospholipid + Triacylglycerol (R05333, EC 2.3.1.158). Catalysed by phospholipid:diacylglycerol acyltransferase: CHLRE_02g106400v5.
  D-Glyceraldehyde <=> D-Glycerate. D-Glyceraldehyde + NAD+ + H2O <=> D-Glycerate + NADH + H+ (R01752, EC 1.2.1.3). Catalysed by aldehyde dehydrogenase (NAD+): CHLRE_12g500150v5.
  D-Glycerate => 3-Phospho-D-glycerate. ATP + D-Glycerate <=> ADP + 3-Phospho-D-glycerate (R01514, EC 2.7.1.31). Catalysed by D-glycerate 3-kinase: CHLRE_12g542300v5.
  Glycerol <=> D-Glyceraldehyde. Glycerol + NADP+ <=> D-Glyceraldehyde + NADPH + H+ (R01041, EC 1.1.1.2). Catalysed by alcohol dehydrogenase (NADP+): CHLRE_09g394658v5, CHLRE_10g432900v5.

Compounds on the reference map, across all species:
UDP-glucose; Acyl-CoA; sn-Glycerol 3-phosphate; D-Glucose 1-phosphate; Glycerone phosphate; Glycerol; Fatty acid; Acyl-[acyl-carrier protein]; Glycerone; 3-Phospho-D-glycerate; D-Glycerate; Phosphatidate; Triacylglycerol; D-Glyceraldehyde; 2-Phospho-D-glycerate; 1,2-Diacyl-sn-glycerol; 1-Acyl-sn-glycerol 3-phosphate; 3-Hydroxypropanal; 1-Acylglycerol; Acyl phosphate; Propane-1,3-diol; 1,2-Diacyl-3-beta-D-galactosyl-sn-glycerol; 3-D-Glucosyl-1,2-diacylglycerol; 2-Acyl-3-O-(beta-D-galactosyl)-sn-glycerol; 1,2-Diacyl-3-[3-(alpha-D-N-acetylneuraminyl)-beta-D-galactosyl]-sn-glycerol; 3-beta-D-Galactosyl-sn-glycerol; Digalactosyl-diacylglycerol; Acyl1-monogalactosyl-diacylglycerol; Diglucosyldiacylglycerol; Glycerophosphoglycoglycerolipid; Lipoteichoic acid; 1,2-Diacyl-3-alpha-D-glucosyl-sn-glycerol; alpha-Kojibiosyldiacylglycerol; UDP-6-sulfoquinovose; Sulfoquinovosyldiacylglycerol; Glycerophosphoglycoglycerolipid; Lipoteichoic acid; 1,2-Diacyl-3-O-[beta-D-galactosyl-(1->6)-beta-D-galactosyl]-sn-glycerol

Modules complete in this genome:
  Acylglycerol degradation (M00098)
  Triacylglycerol biosynthesis (M00089)

Related pathways:
  Glycolysis / Gluconeogenesis; Fatty acid degradation; Glycerophospholipid metabolism

References:
  Norbeck J et al. Purification and characterization of two isoenzymes of DL-glycerol-3-phosphatase from Saccharomyces cerevisiae. Identification of the corresponding GPP1 and GPP2 genes and evidence for osmotic regulation of Gpp2p expression by the osmosensing mitogen-activated protein kinase signal transduction pathway. J Biol Chem 271:13875-81 (1996) PMID:8662716
  Karlsson OP et al. Lipid dependence and basic kinetics of the purified 1,2-diacylglycerol 3-glucosyltransferase from membranes of Acholeplasma laidlawii. J Biol Chem 272:929-36 (1997) PMID:8995384
  Berg S et al. Sequence properties of the 1,2-diacylglycerol 3-glucosyltransferase from Acholeplasma laidlawii membranes. Recognition of a large group of lipid glycosyltransferases in eubacteria and archaea. J Biol Chem 276:22056-63 (2001) doi:10.1074/jbc.M102576200
